Organism: Methyloversatilis RAC08, genome GCF_001713355.1 (Betaproteobacteria); 15 of 15 orthologous groups of one pathway present.

- AccA, Acetyl-CoA carboxylase alpha subunit (COG0825; EC 6.4.1.2): BSY238_RS02970 (WP_069037834.1, 322 aa)
- AccB, Biotin carboxyl carrier protein (COG0511): BSY238_RS11060 (WP_069039190.1, 151 aa)
- AccC, Biotin carboxylase (COG0439; EC 6.3.4.14): BSY238_RS11055 (WP_069039189.1, 453 aa), BSY238_RS15190 (WP_069039887.1, 449 aa)
- AccD, Acetyl-CoA carboxylase beta subunit (COG0777; EC 6.4.1.2): BSY238_RS03580 (WP_069037937.1, 289 aa)
- FabD, Malonyl CoA-acyl carrier protein transacylase (COG0331; EC 2.3.1.39): BSY238_RS16905 (WP_069040770.1, 312 aa)
- FabH, 3-oxoacyl-[acyl-carrier-protein] synthase III (COG0332; EC 2.3.1.41;EC 2.3.1.180): BSY238_RS16900 (WP_069040175.1, 320 aa)
- FabG, 3-oxoacyl-[acyl-carrier-protein] reductase (COG1028; EC 1.1.1.100): BSY238_RS00295 (WP_236952633.1, 235 aa), BSY238_RS00300 (WP_236952634.1, 236 aa), BSY238_RS03535 (WP_069037929.1, 248 aa), BSY238_RS06545 (WP_069038429.1, 246 aa), BSY238_RS07940 (WP_069038656.1, 246 aa), BSY238_RS09945 (WP_069039001.1, 274 aa), BSY238_RS13955 (WP_069039673.1, 259 aa), BSY238_RS15970 (WP_069040017.1, 260 aa), BSY238_RS16770 (WP_069040156.1, 245 aa), BSY238_RS16910 (WP_069040176.1, 248 aa)
- FabA, 3-hydroxymyristoyl/3-hydroxydecanoyl-[acyl carrier protein] dehydratase (COG0764; EC 4.2.1.59): BSY238_RS00830 (WP_069037473.1, 144 aa)
- FabI, Enoyl-[acyl-carrier-protein] reductase (COG0623; EC 1.3.1.9): BSY238_RS06840 (WP_069038472.1, 259 aa), BSY238_RS14435 (WP_069039754.1, 261 aa)
- FabB, 3-oxoacyl-[acyl-carrier-protein] synthase (COG0304; EC 2.3.1.41): BSY238_RS16920 (WP_069040178.1, 412 aa)
- PaaJ, Acetyl-CoA acetyltransferase (COG0183; EC 2.3.1.9): BSY238_RS02190 (WP_069037709.1, 387 aa), BSY238_RS11980 (WP_069039344.1, 427 aa), BSY238_RS12005 (WP_069039348.1, 399 aa), BSY238_RS14700 (WP_069039801.1, 395 aa), BSY238_RS15110 (WP_069039874.1, 402 aa)
- FadB, 3-hydroxyacyl-CoA dehydrogenase (COG1250; EC 1.1.1.35): BSY238_RS11985 (WP_223300109.1, 650 aa), BSY238_RS12000 (WP_236952628.1, 778 aa)
- CaiD, Enoyl-CoA hydratase/carnithine racemase (COG1024; EC 4.2.1.17;EC 4.2.1.149): BSY238_RS00650 (WP_223300219.1, 287 aa), BSY238_RS06435 (WP_069038407.1, 269 aa), BSY238_RS08460 (WP_069038741.1, 264 aa), BSY238_RS09165 (WP_069038858.1, 580 aa), BSY238_RS11985 (WP_223300109.1, 650 aa), BSY238_RS12000 (WP_236952628.1, 778 aa), BSY238_RS16060 (WP_069040033.1, 279 aa)
- CaiA, Acyl-CoA dehydrogenase (COG1960; EC 1.3.99.-): BSY238_RS11975 (WP_069040640.1, 826 aa), BSY238_RS16225 (WP_069040061.1, 596 aa)
- AcpP, Acyl carrier protein (COG0236): BSY238_RS16915 (WP_069040177.1, 81 aa)

Pathway or system: Fatty acids biosynthesis.
